# Nucleotide excision repair - Streptomyces akebiae
KEGG pathway sakb03420
Organism: Streptomyces akebiae (Prokaryotes > Bacteria > Actinomycetota > Streptomyces)
Genes are placed on KEGG's reference pathway by orthology. The organism may not use every step.
Class: Genetic Information Processing > Replication and repair

Nucleotide excision repair (NER) is a mechanism to recognize and repair bulky DNA damage caused by compounds, environmental carcinogens, and exposure to UV-light. In humans hereditary defects in the NER pathway are linked to at least three diseases: xeroderma pigmentosum (XP), Cockayne syndrome (CS), and trichothiodystrophy (TTD). The repair of damaged DNA involves at least 30 polypeptides within two different sub-pathways of NER known as transcription-coupled repair (TCR-NER) and global genome repair (GGR-NER). TCR refers to the expedited repair of lesions located in the actively transcribed strand of genes by RNA polymerase II (RNAP II). In GGR-NER the first step of damage recognition involves XPC-hHR23B complex together with XPE complex (in prokaryotes, uvrAB complex). The following steps of GGR-NER and TCR-NER are similar.

Genes
mfd (K1J60_26165): transcription-repair coupling factor [K03723; EC 5.6.2.4]
uvrA (K1J60_34070): excinuclease ABC subunit UvrA [K03701]
uvrB (K1J60_33990): excinuclease ABC subunit UvrB [K03702]
uvrC (K1J60_34110): excinuclease ABC subunit UvrC [K03703]
K1J60_14890: ATP-dependent DNA helicase UvrD2 [K03657; EC 5.6.2.4]
K1J60_14910: ATP-dependent helicase [K03657; EC 5.6.2.4]
pcrA (K1J60_16720): DNA helicase PcrA [K03657; EC 5.6.2.4]
polA (K1J60_33735): DNA polymerase I [K02335; EC 2.7.7.7]
ligA (K1J60_13260): NAD-dependent DNA ligase LigA [K01972; EC 6.5.1.2]
ligA (K1J60_41465): NAD-dependent DNA ligase LigA [K01972; EC 6.5.1.2]
K1J60_24390: DEAD/DEAH box helicase [K10843; EC 5.6.2.4]

Related pathways
RNA polymerase
